Inositol phosphate metabolism in Ogataea polymorpha (part 2 of 2)
Subsystem of modelHpoBIGG (hanpo-GEM), a genome-scale metabolic model of Ogataea polymorpha. It holds 182 reactions and 15 genes.

96. PI 4-P phosphatase (1-16:1, 2-16:1), ER membrane (r_3161), EC 3.1.3.-
   H2O + 1-phosphatidyl-1D-myo-inositol 4-phosphate (1-16:1, 2-16:1) → phosphate + 1-phosphatidyl-1D-myo-inositol (1-16:1, 2-16:1)  (endoplasmic reticulum membrane)
   Genes: Hanpo2_82309
   Evidence: PMID 22345606
   Note: Included by getModelFromHomology

97. PI 4-P phosphatase (1-18:0, 2-16:1), ER membrane (r_3162), EC 3.1.3.-
   H2O + 1-phosphatidyl-1D-myo-inositol 4-phosphate (1-18:0, 2-16:1) → phosphate + 1-phosphatidyl-1D-myo-inositol (1-18:0, 2-16:1)  (endoplasmic reticulum membrane)
   Genes: Hanpo2_82309
   Evidence: PMID 22345606
   Note: Included by getModelFromHomology

98. PI 4-P phosphatase (1-18:1, 2-16:1), ER membrane (r_3163), EC 3.1.3.-
   H2O + 1-phosphatidyl-1D-myo-inositol 4-phosphate (1-18:1, 2-16:1) → phosphate + 1-phosphatidyl-1D-myo-inositol (1-18:1, 2-16:1)  (endoplasmic reticulum membrane)
   Genes: Hanpo2_82309
   Evidence: PMID 22345606
   Note: Included by getModelFromHomology

99. PI 4-P phosphatase (1-16:0, 2-18:1), ER membrane (r_3164), EC 3.1.3.-
   H2O + 1-phosphatidyl-1D-myo-inositol 4-phosphate (1-16:0, 2-18:1) → phosphate + 1-phosphatidyl-1D-myo-inositol (1-16:0, 2-18:1)  (endoplasmic reticulum membrane)
   Genes: Hanpo2_82309
   Evidence: PMID 22345606
   Note: Included by getModelFromHomology

100. PI 4-P phosphatase (1-16:1, 2-18:1), ER membrane (r_3165), EC 3.1.3.-
   H2O + 1-phosphatidyl-1D-myo-inositol 4-phosphate (1-16:1, 2-18:1) → phosphate + 1-phosphatidyl-1D-myo-inositol (1-16:1, 2-18:1)  (endoplasmic reticulum membrane)
   Genes: Hanpo2_82309
   Evidence: PMID 22345606
   Note: Included by getModelFromHomology

101. PI 4-P phosphatase (1-18:0, 2-18:1), ER membrane (r_3166), EC 3.1.3.-
   H2O + 1-phosphatidyl-1D-myo-inositol 4-phosphate (1-18:0, 2-18:1) → phosphate + 1-phosphatidyl-1D-myo-inositol (1-18:0, 2-18:1)  (endoplasmic reticulum membrane)
   Genes: Hanpo2_82309
   Evidence: PMID 22345606
   Note: Included by getModelFromHomology

102. PI 4-P phosphatase (1-18:1, 2-18:1), ER membrane (r_3167), EC 3.1.3.-
   H2O + 1-phosphatidyl-1D-myo-inositol 4-phosphate (1-18:1, 2-18:1) → phosphate + 1-phosphatidyl-1D-myo-inositol (1-18:1, 2-18:1)  (endoplasmic reticulum membrane)
   Genes: Hanpo2_82309
   Evidence: PMID 22345606
   Note: Included by getModelFromHomology

103. PI 3,5-P2 phosphatase (1-16:0, 2-16:1), cell envelope (r_3176), EC 3.1.3.-, 3.1.3.36
   H2O + 1-phosphatidyl-1D-myo-inositol 3,5-bisphosphate (1-16:0, 2-16:1) → 1-phosphatidyl-1D-myo-inositol 3-phosphate (1-16:0, 2-16:1) + phosphate  (cell envelope)
   Genes: Hanpo2_17384 or Hanpo2_92152
   Evidence: PMID 22345606
   Note: Included by getModelFromHomology

104. PI 3-P phosphatase (1-16:0, 2-16:1), cell envelope (r_3112), EC 3.1.3.-, 3.1.3.36
   H2O + 1-phosphatidyl-1D-myo-inositol 3-phosphate (1-16:0, 2-16:1) → 1-phosphatidyl-1D-myo-inositol (1-16:0, 2-16:1) + phosphate  (cell envelope)
   Genes: Hanpo2_17384 or Hanpo2_92152
   Evidence: PMID 22345606
   Note: Included by getModelFromHomology

105. phosphatidylinositol 4-kinase (1-16:0, 2-16:1), cell envelope (r_2820), EC 2.7.1.67
   ATP + 1-phosphatidyl-1D-myo-inositol (1-16:0, 2-16:1) → H+ + ADP + 1-phosphatidyl-1D-myo-inositol 4-phosphate (1-16:0, 2-16:1)  (cell envelope)
   Genes: Hanpo2_13110 or Hanpo2_15090 or Hanpo2_17481
   Evidence: PMID 22345606
   Note: Included by getModelFromHomology

106. PI 4-P 5-kinase (1-16:0, 2-16:1), cell envelope (r_2868), EC 2.7.1.68
   ATP + 1-phosphatidyl-1D-myo-inositol 4-phosphate (1-16:0, 2-16:1) → H+ + ADP + 1-phosphatidyl-1D-myo-inositol 4,5-bisphosphate (1-16:0, 2-16:1)  (cell envelope)
   Genes: Hanpo2_45305
   Evidence: PMID 22345606
   Note: Included by getModelFromHomology

107. PI 4,5-P2 phosphatase (1-16:0, 2-16:1), cell envelope (r_3192), EC 3.1.3.-, 3.1.3.36
   1-phosphatidyl-1D-myo-inositol 4,5-bisphosphate (1-16:0, 2-16:1) + H2O → 1-phosphatidyl-1D-myo-inositol 4-phosphate (1-16:0, 2-16:1) + phosphate  (cell envelope)
   Genes: Hanpo2_17384 or Hanpo2_92152
   Evidence: PMID 22345606
   Note: Included by getModelFromHomology

108. PI 4-P phosphatase (1-16:0, 2-16:1), cell envelope (r_3144), EC 3.1.3.-, 3.1.3.36
   1-phosphatidyl-1D-myo-inositol 4-phosphate (1-16:0, 2-16:1) + H2O → 1-phosphatidyl-1D-myo-inositol (1-16:0, 2-16:1) + phosphate  (cell envelope)
   Genes: Hanpo2_17384 or Hanpo2_92152
   Evidence: PMID 22345606
   Note: Included by getModelFromHomology

109. PI 3,5-P2 phosphatase (1-16:1, 2-16:1), cell envelope (r_3177), EC 3.1.3.-, 3.1.3.36
   H2O + 1-phosphatidyl-1D-myo-inositol 3,5-bisphosphate (1-16:1, 2-16:1) → phosphate + 1-phosphatidyl-1D-myo-inositol 3-phosphate (1-16:1, 2-16:1)  (cell envelope)
   Genes: Hanpo2_17384 or Hanpo2_92152
   Evidence: PMID 22345606
   Note: Included by getModelFromHomology

110. PI 3-P phosphatase (1-16:1, 2-16:1), cell envelope (r_3113), EC 3.1.3.-, 3.1.3.36
   H2O + 1-phosphatidyl-1D-myo-inositol 3-phosphate (1-16:1, 2-16:1) → 1-phosphatidyl-1D-myo-inositol (1-16:1, 2-16:1) + phosphate  (cell envelope)
   Genes: Hanpo2_17384 or Hanpo2_92152
   Evidence: PMID 22345606
   Note: Included by getModelFromHomology

111. phosphatidylinositol 4-kinase (1-16:1, 2-16:1), cell envelope (r_2821), EC 2.7.1.67
   ATP + 1-phosphatidyl-1D-myo-inositol (1-16:1, 2-16:1) → H+ + ADP + 1-phosphatidyl-1D-myo-inositol 4-phosphate (1-16:1, 2-16:1)  (cell envelope)
   Genes: Hanpo2_13110 or Hanpo2_15090 or Hanpo2_17481
   Evidence: PMID 22345606
   Note: Included by getModelFromHomology

112. PI 4-P 5-kinase (1-16:1, 2-16:1), cell envelope (r_2869), EC 2.7.1.68
   ATP + 1-phosphatidyl-1D-myo-inositol 4-phosphate (1-16:1, 2-16:1) → H+ + ADP + 1-phosphatidyl-1D-myo-inositol 4,5-bisphosphate (1-16:1, 2-16:1)  (cell envelope)
   Genes: Hanpo2_45305
   Evidence: PMID 22345606
   Note: Included by getModelFromHomology

113. PI 4,5-P2 phosphatase (1-16:1, 2-16:1), cell envelope (r_3193), EC 3.1.3.-, 3.1.3.36
   1-phosphatidyl-1D-myo-inositol 4,5-bisphosphate (1-16:1, 2-16:1) + H2O → 1-phosphatidyl-1D-myo-inositol 4-phosphate (1-16:1, 2-16:1) + phosphate  (cell envelope)
   Genes: Hanpo2_17384 or Hanpo2_92152
   Evidence: PMID 22345606
   Note: Included by getModelFromHomology

114. PI 4-P phosphatase (1-16:1, 2-16:1), cell envelope (r_3145), EC 3.1.3.-, 3.1.3.36
   1-phosphatidyl-1D-myo-inositol 4-phosphate (1-16:1, 2-16:1) + H2O → 1-phosphatidyl-1D-myo-inositol (1-16:1, 2-16:1) + phosphate  (cell envelope)
   Genes: Hanpo2_17384 or Hanpo2_92152
   Evidence: PMID 22345606
   Note: Included by getModelFromHomology

115. PI 3,5-P2 phosphatase (1-18:0, 2-16:1), cell envelope (r_3178), EC 3.1.3.-, 3.1.3.36
   H2O + 1-phosphatidyl-1D-myo-inositol 3,5-bisphosphate (1-18:0, 2-16:1) → phosphate + 1-phosphatidyl-1D-myo-inositol 3-phosphate (1-18:0, 2-16:1)  (cell envelope)
   Genes: Hanpo2_17384 or Hanpo2_92152
   Evidence: PMID 22345606
   Note: Included by getModelFromHomology

116. PI 3-P phosphatase (1-18:0, 2-16:1), cell envelope (r_3114), EC 3.1.3.-, 3.1.3.36
   H2O + 1-phosphatidyl-1D-myo-inositol 3-phosphate (1-18:0, 2-16:1) → 1-phosphatidyl-1D-myo-inositol (1-18:0, 2-16:1) + phosphate  (cell envelope)
   Genes: Hanpo2_17384 or Hanpo2_92152
   Evidence: PMID 22345606
   Note: Included by getModelFromHomology

117. phosphatidylinositol 4-kinase (1-18:0, 2-16:1), cell envelope (r_2822), EC 2.7.1.67
   ATP + 1-phosphatidyl-1D-myo-inositol (1-18:0, 2-16:1) → H+ + ADP + 1-phosphatidyl-1D-myo-inositol 4-phosphate (1-18:0, 2-16:1)  (cell envelope)
   Genes: Hanpo2_13110 or Hanpo2_15090 or Hanpo2_17481
   Evidence: PMID 22345606
   Note: Included by getModelFromHomology

118. PI 4-P 5-kinase (1-18:0, 2-16:1), cell envelope (r_2870), EC 2.7.1.68
   ATP + 1-phosphatidyl-1D-myo-inositol 4-phosphate (1-18:0, 2-16:1) → H+ + ADP + 1-phosphatidyl-1D-myo-inositol 4,5-bisphosphate (1-18:0, 2-16:1)  (cell envelope)
   Genes: Hanpo2_45305
   Evidence: PMID 22345606
   Note: Included by getModelFromHomology

119. PI 4,5-P2 phosphatase (1-18:0, 2-16:1), cell envelope (r_3194), EC 3.1.3.-, 3.1.3.36
   1-phosphatidyl-1D-myo-inositol 4,5-bisphosphate (1-18:0, 2-16:1) + H2O → 1-phosphatidyl-1D-myo-inositol 4-phosphate (1-18:0, 2-16:1) + phosphate  (cell envelope)
   Genes: Hanpo2_17384 or Hanpo2_92152
   Evidence: PMID 22345606
   Note: Included by getModelFromHomology

120. PI 4-P phosphatase (1-18:0, 2-16:1), cell envelope (r_3146), EC 3.1.3.-, 3.1.3.36
   1-phosphatidyl-1D-myo-inositol 4-phosphate (1-18:0, 2-16:1) + H2O → 1-phosphatidyl-1D-myo-inositol (1-18:0, 2-16:1) + phosphate  (cell envelope)
   Genes: Hanpo2_17384 or Hanpo2_92152
   Evidence: PMID 22345606
   Note: Included by getModelFromHomology

121. PI 3,5-P2 phosphatase (1-18:1, 2-16:1), cell envelope (r_3179), EC 3.1.3.-, 3.1.3.36
   H2O + 1-phosphatidyl-1D-myo-inositol 3,5-bisphosphate (1-18:1, 2-16:1) → phosphate + 1-phosphatidyl-1D-myo-inositol 3-phosphate (1-18:1, 2-16:1)  (cell envelope)
   Genes: Hanpo2_17384 or Hanpo2_92152
   Evidence: PMID 22345606
   Note: Included by getModelFromHomology

122. PI 3-P phosphatase (1-18:1, 2-16:1), cell envelope (r_3115), EC 3.1.3.-, 3.1.3.36
   H2O + 1-phosphatidyl-1D-myo-inositol 3-phosphate (1-18:1, 2-16:1) → 1-phosphatidyl-1D-myo-inositol (1-18:1, 2-16:1) + phosphate  (cell envelope)
   Genes: Hanpo2_17384 or Hanpo2_92152
   Evidence: PMID 22345606
   Note: Included by getModelFromHomology

123. phosphatidylinositol 4-kinase (1-18:1, 2-16:1), cell envelope (r_2823), EC 2.7.1.67
   ATP + 1-phosphatidyl-1D-myo-inositol (1-18:1, 2-16:1) → H+ + ADP + 1-phosphatidyl-1D-myo-inositol 4-phosphate (1-18:1, 2-16:1)  (cell envelope)
   Genes: Hanpo2_13110 or Hanpo2_15090 or Hanpo2_17481
   Evidence: PMID 22345606
   Note: Included by getModelFromHomology

124. PI 4-P 5-kinase (1-18:1, 2-16:1), cell envelope (r_2871), EC 2.7.1.68
   ATP + 1-phosphatidyl-1D-myo-inositol 4-phosphate (1-18:1, 2-16:1) → H+ + ADP + 1-phosphatidyl-1D-myo-inositol 4,5-bisphosphate (1-18:1, 2-16:1)  (cell envelope)
   Genes: Hanpo2_45305
   Evidence: PMID 22345606
   Note: Included by getModelFromHomology

125. PI 4,5-P2 phosphatase (1-18:1, 2-16:1), cell envelope (r_3195), EC 3.1.3.-, 3.1.3.36
   1-phosphatidyl-1D-myo-inositol 4,5-bisphosphate (1-18:1, 2-16:1) + H2O → 1-phosphatidyl-1D-myo-inositol 4-phosphate (1-18:1, 2-16:1) + phosphate  (cell envelope)
   Genes: Hanpo2_17384 or Hanpo2_92152
   Evidence: PMID 22345606
   Note: Included by getModelFromHomology

126. PI 4-P phosphatase (1-18:1, 2-16:1), cell envelope (r_3147), EC 3.1.3.-, 3.1.3.36
   1-phosphatidyl-1D-myo-inositol 4-phosphate (1-18:1, 2-16:1) + H2O → 1-phosphatidyl-1D-myo-inositol (1-18:1, 2-16:1) + phosphate  (cell envelope)
   Genes: Hanpo2_17384 or Hanpo2_92152
   Evidence: PMID 22345606
   Note: Included by getModelFromHomology

127. PI 3,5-P2 phosphatase (1-16:0, 2-18:1), cell envelope (r_3180), EC 3.1.3.-, 3.1.3.36
   H2O + 1-phosphatidyl-1D-myo-inositol 3,5-bisphosphate (1-16:0, 2-18:1) → phosphate + 1-phosphatidyl-1D-myo-inositol 3-phosphate (1-16:0, 2-18:1)  (cell envelope)
   Genes: Hanpo2_17384 or Hanpo2_92152
   Evidence: PMID 22345606
   Note: Included by getModelFromHomology

128. PI 3-P phosphatase (1-16:0, 2-18:1), cell envelope (r_3116), EC 3.1.3.-, 3.1.3.36
   H2O + 1-phosphatidyl-1D-myo-inositol 3-phosphate (1-16:0, 2-18:1) → 1-phosphatidyl-1D-myo-inositol (1-16:0, 2-18:1) + phosphate  (cell envelope)
   Genes: Hanpo2_17384 or Hanpo2_92152
   Evidence: PMID 22345606
   Note: Included by getModelFromHomology

129. phosphatidylinositol 4-kinase (1-16:0, 2-18:1), cell envelope (r_2824), EC 2.7.1.67
   ATP + 1-phosphatidyl-1D-myo-inositol (1-16:0, 2-18:1) → H+ + ADP + 1-phosphatidyl-1D-myo-inositol 4-phosphate (1-16:0, 2-18:1)  (cell envelope)
   Genes: Hanpo2_13110 or Hanpo2_15090 or Hanpo2_17481
   Evidence: PMID 22345606
   Note: Included by getModelFromHomology

130. PI 4-P 5-kinase (1-16:0, 2-18:1), cell envelope (r_2872), EC 2.7.1.68
   ATP + 1-phosphatidyl-1D-myo-inositol 4-phosphate (1-16:0, 2-18:1) → H+ + ADP + 1-phosphatidyl-1D-myo-inositol 4,5-bisphosphate (1-16:0, 2-18:1)  (cell envelope)
   Genes: Hanpo2_45305
   Evidence: PMID 22345606
   Note: Included by getModelFromHomology

131. PI 4,5-P2 phosphatase (1-16:0, 2-18:1), cell envelope (r_3196), EC 3.1.3.-, 3.1.3.36
   1-phosphatidyl-1D-myo-inositol 4,5-bisphosphate (1-16:0, 2-18:1) + H2O → 1-phosphatidyl-1D-myo-inositol 4-phosphate (1-16:0, 2-18:1) + phosphate  (cell envelope)
   Genes: Hanpo2_17384 or Hanpo2_92152
   Evidence: PMID 22345606
   Note: Included by getModelFromHomology

132. PI 4-P phosphatase (1-16:0, 2-18:1), cell envelope (r_3148), EC 3.1.3.-, 3.1.3.36
   1-phosphatidyl-1D-myo-inositol 4-phosphate (1-16:0, 2-18:1) + H2O → 1-phosphatidyl-1D-myo-inositol (1-16:0, 2-18:1) + phosphate  (cell envelope)
   Genes: Hanpo2_17384 or Hanpo2_92152
   Evidence: PMID 22345606
   Note: Included by getModelFromHomology

133. PI 3,5-P2 phosphatase (1-16:1, 2-18:1), cell envelope (r_3181), EC 3.1.3.-, 3.1.3.36
   H2O + 1-phosphatidyl-1D-myo-inositol 3,5-bisphosphate (1-16:1, 2-18:1) → phosphate + 1-phosphatidyl-1D-myo-inositol 3-phosphate (1-16:1, 2-18:1)  (cell envelope)
   Genes: Hanpo2_17384 or Hanpo2_92152
   Evidence: PMID 22345606
   Note: Included by getModelFromHomology

134. PI 3-P phosphatase (1-16:1, 2-18:1), cell envelope (r_3117), EC 3.1.3.-, 3.1.3.36
   H2O + 1-phosphatidyl-1D-myo-inositol 3-phosphate (1-16:1, 2-18:1) → 1-phosphatidyl-1D-myo-inositol (1-16:1, 2-18:1) + phosphate  (cell envelope)
   Genes: Hanpo2_17384 or Hanpo2_92152
   Evidence: PMID 22345606
   Note: Included by getModelFromHomology

135. phosphatidylinositol 4-kinase (1-16:1, 2-18:1), cell envelope (r_2825), EC 2.7.1.67
   ATP + 1-phosphatidyl-1D-myo-inositol (1-16:1, 2-18:1) → H+ + ADP + 1-phosphatidyl-1D-myo-inositol 4-phosphate (1-16:1, 2-18:1)  (cell envelope)
   Genes: Hanpo2_13110 or Hanpo2_15090 or Hanpo2_17481
   Evidence: PMID 22345606
   Note: Included by getModelFromHomology

136. PI 4-P 5-kinase (1-16:1, 2-18:1), cell envelope (r_2873), EC 2.7.1.68
   ATP + 1-phosphatidyl-1D-myo-inositol 4-phosphate (1-16:1, 2-18:1) → H+ + ADP + 1-phosphatidyl-1D-myo-inositol 4,5-bisphosphate (1-16:1, 2-18:1)  (cell envelope)
   Genes: Hanpo2_45305
   Evidence: PMID 22345606
   Note: Included by getModelFromHomology

137. PI 4,5-P2 phosphatase (1-16:1, 2-18:1), cell envelope (r_3197), EC 3.1.3.-, 3.1.3.36
   1-phosphatidyl-1D-myo-inositol 4,5-bisphosphate (1-16:1, 2-18:1) + H2O → 1-phosphatidyl-1D-myo-inositol 4-phosphate (1-16:1, 2-18:1) + phosphate  (cell envelope)
   Genes: Hanpo2_17384 or Hanpo2_92152
   Evidence: PMID 22345606
   Note: Included by getModelFromHomology

138. PI 4-P phosphatase (1-16:1, 2-18:1), cell envelope (r_3149), EC 3.1.3.-, 3.1.3.36
   1-phosphatidyl-1D-myo-inositol 4-phosphate (1-16:1, 2-18:1) + H2O → 1-phosphatidyl-1D-myo-inositol (1-16:1, 2-18:1) + phosphate  (cell envelope)
   Genes: Hanpo2_17384 or Hanpo2_92152
   Evidence: PMID 22345606
   Note: Included by getModelFromHomology

139. PI 3,5-P2 phosphatase (1-18:0, 2-18:1), cell envelope (r_3182), EC 3.1.3.-, 3.1.3.36
   H2O + 1-phosphatidyl-1D-myo-inositol 3,5-bisphosphate (1-18:0, 2-18:1) → phosphate + 1-phosphatidyl-1D-myo-inositol 3-phosphate (1-18:0, 2-18:1)  (cell envelope)
   Genes: Hanpo2_17384 or Hanpo2_92152
   Evidence: PMID 22345606
   Note: Included by getModelFromHomology

140. PI 3-P phosphatase (1-18:0, 2-18:1), cell envelope (r_3118), EC 3.1.3.-, 3.1.3.36
   H2O + 1-phosphatidyl-1D-myo-inositol 3-phosphate (1-18:0, 2-18:1) → 1-phosphatidyl-1D-myo-inositol (1-18:0, 2-18:1) + phosphate  (cell envelope)
   Genes: Hanpo2_17384 or Hanpo2_92152
   Evidence: PMID 22345606
   Note: Included by getModelFromHomology

141. phosphatidylinositol 4-kinase (1-18:0, 2-18:1), cell envelope (r_2826), EC 2.7.1.67
   ATP + 1-phosphatidyl-1D-myo-inositol (1-18:0, 2-18:1) → H+ + ADP + 1-phosphatidyl-1D-myo-inositol 4-phosphate (1-18:0, 2-18:1)  (cell envelope)
   Genes: Hanpo2_13110 or Hanpo2_15090 or Hanpo2_17481
   Evidence: PMID 22345606
   Note: Included by getModelFromHomology

142. PI 4-P 5-kinase (1-18:0, 2-18:1), cell envelope (r_2874), EC 2.7.1.68
   ATP + 1-phosphatidyl-1D-myo-inositol 4-phosphate (1-18:0, 2-18:1) → H+ + ADP + 1-phosphatidyl-1D-myo-inositol 4,5-bisphosphate (1-18:0, 2-18:1)  (cell envelope)
   Genes: Hanpo2_45305
   Evidence: PMID 22345606
   Note: Included by getModelFromHomology

143. PI 4,5-P2 phosphatase (1-18:0, 2-18:1), cell envelope (r_3198), EC 3.1.3.-, 3.1.3.36
   1-phosphatidyl-1D-myo-inositol 4,5-bisphosphate (1-18:0, 2-18:1) + H2O → 1-phosphatidyl-1D-myo-inositol 4-phosphate (1-18:0, 2-18:1) + phosphate  (cell envelope)
   Genes: Hanpo2_17384 or Hanpo2_92152
   Evidence: PMID 22345606
   Note: Included by getModelFromHomology

144. PI 4-P phosphatase (1-18:0, 2-18:1), cell envelope (r_3150), EC 3.1.3.-, 3.1.3.36
   1-phosphatidyl-1D-myo-inositol 4-phosphate (1-18:0, 2-18:1) + H2O → 1-phosphatidyl-1D-myo-inositol (1-18:0, 2-18:1) + phosphate  (cell envelope)
   Genes: Hanpo2_17384 or Hanpo2_92152
   Evidence: PMID 22345606
   Note: Included by getModelFromHomology

145. PI 3,5-P2 phosphatase (1-18:1, 2-18:1), cell envelope (r_3183), EC 3.1.3.-, 3.1.3.36
   H2O + 1-phosphatidyl-1D-myo-inositol 3,5-bisphosphate (1-18:1, 2-18:1) → phosphate + 1-phosphatidyl-1D-myo-inositol 3-phosphate (1-18:1, 2-18:1)  (cell envelope)
   Genes: Hanpo2_17384 or Hanpo2_92152
   Evidence: PMID 22345606
   Note: Included by getModelFromHomology

146. PI 3-P phosphatase (1-18:1, 2-18:1), cell envelope (r_3119), EC 3.1.3.-, 3.1.3.36
   H2O + 1-phosphatidyl-1D-myo-inositol 3-phosphate (1-18:1, 2-18:1) → 1-phosphatidyl-1D-myo-inositol (1-18:1, 2-18:1) + phosphate  (cell envelope)
   Genes: Hanpo2_17384 or Hanpo2_92152
   Evidence: PMID 22345606
   Note: Included by getModelFromHomology

147. phosphatidylinositol 4-kinase (1-18:1, 2-18:1), cell envelope (r_2827), EC 2.7.1.67
   ATP + 1-phosphatidyl-1D-myo-inositol (1-18:1, 2-18:1) → H+ + ADP + 1-phosphatidyl-1D-myo-inositol 4-phosphate (1-18:1, 2-18:1)  (cell envelope)
   Genes: Hanpo2_13110 or Hanpo2_15090 or Hanpo2_17481
   Evidence: PMID 22345606
   Note: Included by getModelFromHomology

148. PI 4-P 5-kinase (1-18:1, 2-18:1), cell envelope (r_2875), EC 2.7.1.68
   ATP + 1-phosphatidyl-1D-myo-inositol 4-phosphate (1-18:1, 2-18:1) → H+ + ADP + 1-phosphatidyl-1D-myo-inositol 4,5-bisphosphate (1-18:1, 2-18:1)  (cell envelope)
   Genes: Hanpo2_45305
   Evidence: PMID 22345606
   Note: Included by getModelFromHomology

149. PI 4,5-P2 phosphatase (1-18:1, 2-18:1), cell envelope (r_3199), EC 3.1.3.-, 3.1.3.36
   1-phosphatidyl-1D-myo-inositol 4,5-bisphosphate (1-18:1, 2-18:1) + H2O → 1-phosphatidyl-1D-myo-inositol 4-phosphate (1-18:1, 2-18:1) + phosphate  (cell envelope)
   Genes: Hanpo2_17384 or Hanpo2_92152
   Evidence: PMID 22345606
   Note: Included by getModelFromHomology

150. PI 4-P phosphatase (1-18:1, 2-18:1), cell envelope (r_3151), EC 3.1.3.-, 3.1.3.36
   1-phosphatidyl-1D-myo-inositol 4-phosphate (1-18:1, 2-18:1) + H2O → 1-phosphatidyl-1D-myo-inositol (1-18:1, 2-18:1) + phosphate  (cell envelope)
   Genes: Hanpo2_17384 or Hanpo2_92152
   Evidence: PMID 22345606
   Note: Included by getModelFromHomology

151. PI 3,5-P2 phosphatase (1-16:0, 2-16:1), cytoplasm (r_3184), EC 3.1.3.-, 3.1.3.36
   H2O + 1-phosphatidyl-1D-myo-inositol 3,5-bisphosphate (1-16:0, 2-16:1) → phosphate + 1-phosphatidyl-1D-myo-inositol 3-phosphate (1-16:0, 2-16:1)  (cytoplasm)
   Genes: Hanpo2_17384 or Hanpo2_92152
   Evidence: PMID 22345606
   Note: Included by getModelFromHomology

152. PI 3-P phosphatase (1-16:0, 2-16:1), cytoplasm (r_3120), EC 3.1.3.-, 3.1.3.36, 3.1.3.64
   H2O + 1-phosphatidyl-1D-myo-inositol 3-phosphate (1-16:0, 2-16:1) → phosphate + 1-phosphatidyl-1D-myo-inositol (1-16:0, 2-16:1)  (cytoplasm)
   Genes: Hanpo2_17384 or Hanpo2_92152 or Hanpo2_94126
   Evidence: PMID 22345606
   Note: Included by getModelFromHomology

153. PI 3,5-P2 phosphatase (1-16:1, 2-16:1), cytoplasm (r_3185), EC 3.1.3.-, 3.1.3.36
   H2O + 1-phosphatidyl-1D-myo-inositol 3,5-bisphosphate (1-16:1, 2-16:1) → phosphate + 1-phosphatidyl-1D-myo-inositol 3-phosphate (1-16:1, 2-16:1)  (cytoplasm)
   Genes: Hanpo2_17384 or Hanpo2_92152
   Evidence: PMID 22345606
   Note: Included by getModelFromHomology

154. PI 3-P phosphatase (1-16:1, 2-16:1), cytoplasm (r_3121), EC 3.1.3.-, 3.1.3.36, 3.1.3.64
   H2O + 1-phosphatidyl-1D-myo-inositol 3-phosphate (1-16:1, 2-16:1) → phosphate + 1-phosphatidyl-1D-myo-inositol (1-16:1, 2-16:1)  (cytoplasm)
   Genes: Hanpo2_17384 or Hanpo2_92152 or Hanpo2_94126
   Evidence: PMID 22345606
   Note: Included by getModelFromHomology

155. PI 3,5-P2 phosphatase (1-18:0, 2-16:1), cytoplasm (r_3186), EC 3.1.3.-, 3.1.3.36
   H2O + 1-phosphatidyl-1D-myo-inositol 3,5-bisphosphate (1-18:0, 2-16:1) → phosphate + 1-phosphatidyl-1D-myo-inositol 3-phosphate (1-18:0, 2-16:1)  (cytoplasm)
   Genes: Hanpo2_17384 or Hanpo2_92152
   Evidence: PMID 22345606
   Note: Included by getModelFromHomology

156. PI 3-P phosphatase (1-18:0, 2-16:1), cytoplasm (r_3122), EC 3.1.3.-, 3.1.3.36, 3.1.3.64
   H2O + 1-phosphatidyl-1D-myo-inositol 3-phosphate (1-18:0, 2-16:1) → phosphate + 1-phosphatidyl-1D-myo-inositol (1-18:0, 2-16:1)  (cytoplasm)
   Genes: Hanpo2_17384 or Hanpo2_92152 or Hanpo2_94126
   Evidence: PMID 22345606
   Note: Included by getModelFromHomology

157. PI 3,5-P2 phosphatase (1-18:1, 2-16:1), cytoplasm (r_3187), EC 3.1.3.-, 3.1.3.36
   H2O + 1-phosphatidyl-1D-myo-inositol 3,5-bisphosphate (1-18:1, 2-16:1) → phosphate + 1-phosphatidyl-1D-myo-inositol 3-phosphate (1-18:1, 2-16:1)  (cytoplasm)
   Genes: Hanpo2_17384 or Hanpo2_92152
   Evidence: PMID 22345606
   Note: Included by getModelFromHomology

158. PI 3-P phosphatase (1-18:1, 2-16:1), cytoplasm (r_3123), EC 3.1.3.-, 3.1.3.36, 3.1.3.64
   H2O + 1-phosphatidyl-1D-myo-inositol 3-phosphate (1-18:1, 2-16:1) → phosphate + 1-phosphatidyl-1D-myo-inositol (1-18:1, 2-16:1)  (cytoplasm)
   Genes: Hanpo2_17384 or Hanpo2_92152 or Hanpo2_94126
   Evidence: PMID 22345606
   Note: Included by getModelFromHomology

159. PI 3,5-P2 phosphatase (1-16:0, 2-18:1), cytoplasm (r_3188), EC 3.1.3.-, 3.1.3.36
   H2O + 1-phosphatidyl-1D-myo-inositol 3,5-bisphosphate (1-16:0, 2-18:1) → phosphate + 1-phosphatidyl-1D-myo-inositol 3-phosphate (1-16:0, 2-18:1)  (cytoplasm)
   Genes: Hanpo2_17384 or Hanpo2_92152
   Evidence: PMID 22345606
   Note: Included by getModelFromHomology

160. PI 3-P phosphatase (1-16:0, 2-18:1), cytoplasm (r_3124), EC 3.1.3.-, 3.1.3.36, 3.1.3.64
   H2O + 1-phosphatidyl-1D-myo-inositol 3-phosphate (1-16:0, 2-18:1) → phosphate + 1-phosphatidyl-1D-myo-inositol (1-16:0, 2-18:1)  (cytoplasm)
   Genes: Hanpo2_17384 or Hanpo2_92152 or Hanpo2_94126
   Evidence: PMID 22345606
   Note: Included by getModelFromHomology

161. PI 3,5-P2 phosphatase (1-16:1, 2-18:1), cytoplasm (r_3189), EC 3.1.3.-, 3.1.3.36
   H2O + 1-phosphatidyl-1D-myo-inositol 3,5-bisphosphate (1-16:1, 2-18:1) → phosphate + 1-phosphatidyl-1D-myo-inositol 3-phosphate (1-16:1, 2-18:1)  (cytoplasm)
   Genes: Hanpo2_17384 or Hanpo2_92152
   Evidence: PMID 22345606
   Note: Included by getModelFromHomology

162. PI 3-P phosphatase (1-16:1, 2-18:1), cytoplasm (r_3125), EC 3.1.3.-, 3.1.3.36, 3.1.3.64
   H2O + 1-phosphatidyl-1D-myo-inositol 3-phosphate (1-16:1, 2-18:1) → phosphate + 1-phosphatidyl-1D-myo-inositol (1-16:1, 2-18:1)  (cytoplasm)
   Genes: Hanpo2_17384 or Hanpo2_92152 or Hanpo2_94126
   Evidence: PMID 22345606
   Note: Included by getModelFromHomology

163. PI 3,5-P2 phosphatase (1-18:0, 2-18:1), cytoplasm (r_3190), EC 3.1.3.-, 3.1.3.36
   H2O + 1-phosphatidyl-1D-myo-inositol 3,5-bisphosphate (1-18:0, 2-18:1) → phosphate + 1-phosphatidyl-1D-myo-inositol 3-phosphate (1-18:0, 2-18:1)  (cytoplasm)
   Genes: Hanpo2_17384 or Hanpo2_92152
   Evidence: PMID 22345606
   Note: Included by getModelFromHomology

164. PI 3-P phosphatase (1-18:0, 2-18:1), cytoplasm (r_3126), EC 3.1.3.-, 3.1.3.36, 3.1.3.64
   H2O + 1-phosphatidyl-1D-myo-inositol 3-phosphate (1-18:0, 2-18:1) → phosphate + 1-phosphatidyl-1D-myo-inositol (1-18:0, 2-18:1)  (cytoplasm)
   Genes: Hanpo2_17384 or Hanpo2_92152 or Hanpo2_94126
   Evidence: PMID 22345606
   Note: Included by getModelFromHomology

165. PI 3,5-P2 phosphatase (1-18:1, 2-18:1), cytoplasm (r_3191), EC 3.1.3.-, 3.1.3.36
   H2O + 1-phosphatidyl-1D-myo-inositol 3,5-bisphosphate (1-18:1, 2-18:1) → phosphate + 1-phosphatidyl-1D-myo-inositol 3-phosphate (1-18:1, 2-18:1)  (cytoplasm)
   Genes: Hanpo2_17384 or Hanpo2_92152
   Evidence: PMID 22345606
   Note: Included by getModelFromHomology

166. PI 3-P phosphatase (1-18:1, 2-18:1), cytoplasm (r_3127), EC 3.1.3.-, 3.1.3.36, 3.1.3.64
   H2O + 1-phosphatidyl-1D-myo-inositol 3-phosphate (1-18:1, 2-18:1) → phosphate + 1-phosphatidyl-1D-myo-inositol (1-18:1, 2-18:1)  (cytoplasm)
   Genes: Hanpo2_17384 or Hanpo2_92152 or Hanpo2_94126
   Evidence: PMID 22345606
   Note: Included by getModelFromHomology

167. PI 4,5-P2 phosphatase (1-16:0, 2-16:1), cytoplasm (r_3200), EC 3.1.3.-, 3.1.3.36
   H2O + 1-phosphatidyl-1D-myo-inositol 4,5-bisphosphate (1-16:0, 2-16:1) → phosphate + 1-phosphatidyl-1D-myo-inositol 4-phosphate (1-16:0, 2-16:1)  (cytoplasm)
   Genes: Hanpo2_17384 or Hanpo2_92152
   Evidence: PMID 22345606
   Note: Included by getModelFromHomology

168. PI 4-P phosphatase (1-16:0, 2-16:1), cytoplasm (r_3152), EC 3.1.3.-, 3.1.3.36
   H2O + 1-phosphatidyl-1D-myo-inositol 4-phosphate (1-16:0, 2-16:1) → phosphate + 1-phosphatidyl-1D-myo-inositol (1-16:0, 2-16:1)  (cytoplasm)
   Genes: Hanpo2_17384 or Hanpo2_92152
   Evidence: PMID 22345606
   Note: Included by getModelFromHomology

169. PI 4,5-P2 phosphatase (1-16:1, 2-16:1), cytoplasm (r_3201), EC 3.1.3.-, 3.1.3.36
   H2O + 1-phosphatidyl-1D-myo-inositol 4,5-bisphosphate (1-16:1, 2-16:1) → phosphate + 1-phosphatidyl-1D-myo-inositol 4-phosphate (1-16:1, 2-16:1)  (cytoplasm)
   Genes: Hanpo2_17384 or Hanpo2_92152
   Evidence: PMID 22345606
   Note: Included by getModelFromHomology

170. PI 4-P phosphatase (1-16:1, 2-16:1), cytoplasm (r_3153), EC 3.1.3.-, 3.1.3.36
   H2O + 1-phosphatidyl-1D-myo-inositol 4-phosphate (1-16:1, 2-16:1) → phosphate + 1-phosphatidyl-1D-myo-inositol (1-16:1, 2-16:1)  (cytoplasm)
   Genes: Hanpo2_17384 or Hanpo2_92152
   Evidence: PMID 22345606
   Note: Included by getModelFromHomology

171. PI 4,5-P2 phosphatase (1-18:0, 2-16:1), cytoplasm (r_3202), EC 3.1.3.-, 3.1.3.36
   H2O + 1-phosphatidyl-1D-myo-inositol 4,5-bisphosphate (1-18:0, 2-16:1) → phosphate + 1-phosphatidyl-1D-myo-inositol 4-phosphate (1-18:0, 2-16:1)  (cytoplasm)
   Genes: Hanpo2_17384 or Hanpo2_92152
   Evidence: PMID 22345606
   Note: Included by getModelFromHomology

172. PI 4-P phosphatase (1-18:0, 2-16:1), cytoplasm (r_3154), EC 3.1.3.-, 3.1.3.36
   H2O + 1-phosphatidyl-1D-myo-inositol 4-phosphate (1-18:0, 2-16:1) → phosphate + 1-phosphatidyl-1D-myo-inositol (1-18:0, 2-16:1)  (cytoplasm)
   Genes: Hanpo2_17384 or Hanpo2_92152
   Evidence: PMID 22345606
   Note: Included by getModelFromHomology

173. PI 4,5-P2 phosphatase (1-18:1, 2-16:1), cytoplasm (r_3203), EC 3.1.3.-, 3.1.3.36
   H2O + 1-phosphatidyl-1D-myo-inositol 4,5-bisphosphate (1-18:1, 2-16:1) → phosphate + 1-phosphatidyl-1D-myo-inositol 4-phosphate (1-18:1, 2-16:1)  (cytoplasm)
   Genes: Hanpo2_17384 or Hanpo2_92152
   Evidence: PMID 22345606
   Note: Included by getModelFromHomology

174. PI 4-P phosphatase (1-18:1, 2-16:1), cytoplasm (r_3155), EC 3.1.3.-, 3.1.3.36
   H2O + 1-phosphatidyl-1D-myo-inositol 4-phosphate (1-18:1, 2-16:1) → phosphate + 1-phosphatidyl-1D-myo-inositol (1-18:1, 2-16:1)  (cytoplasm)
   Genes: Hanpo2_17384 or Hanpo2_92152
   Evidence: PMID 22345606
   Note: Included by getModelFromHomology

175. PI 4,5-P2 phosphatase (1-16:0, 2-18:1), cytoplasm (r_3204), EC 3.1.3.-, 3.1.3.36
   H2O + 1-phosphatidyl-1D-myo-inositol 4,5-bisphosphate (1-16:0, 2-18:1) → phosphate + 1-phosphatidyl-1D-myo-inositol 4-phosphate (1-16:0, 2-18:1)  (cytoplasm)
   Genes: Hanpo2_17384 or Hanpo2_92152
   Evidence: PMID 22345606
   Note: Included by getModelFromHomology

176. PI 4-P phosphatase (1-16:0, 2-18:1), cytoplasm (r_3156), EC 3.1.3.-, 3.1.3.36
   H2O + 1-phosphatidyl-1D-myo-inositol 4-phosphate (1-16:0, 2-18:1) → phosphate + 1-phosphatidyl-1D-myo-inositol (1-16:0, 2-18:1)  (cytoplasm)
   Genes: Hanpo2_17384 or Hanpo2_92152
   Evidence: PMID 22345606
   Note: Included by getModelFromHomology

177. PI 4,5-P2 phosphatase (1-16:1, 2-18:1), cytoplasm (r_3205), EC 3.1.3.-, 3.1.3.36
   H2O + 1-phosphatidyl-1D-myo-inositol 4,5-bisphosphate (1-16:1, 2-18:1) → phosphate + 1-phosphatidyl-1D-myo-inositol 4-phosphate (1-16:1, 2-18:1)  (cytoplasm)
   Genes: Hanpo2_17384 or Hanpo2_92152
   Evidence: PMID 22345606
   Note: Included by getModelFromHomology

178. PI 4-P phosphatase (1-16:1, 2-18:1), cytoplasm (r_3157), EC 3.1.3.-, 3.1.3.36
   H2O + 1-phosphatidyl-1D-myo-inositol 4-phosphate (1-16:1, 2-18:1) → phosphate + 1-phosphatidyl-1D-myo-inositol (1-16:1, 2-18:1)  (cytoplasm)
   Genes: Hanpo2_17384 or Hanpo2_92152
   Evidence: PMID 22345606
   Note: Included by getModelFromHomology

179. PI 4,5-P2 phosphatase (1-18:0, 2-18:1), cytoplasm (r_3206), EC 3.1.3.-, 3.1.3.36
   H2O + 1-phosphatidyl-1D-myo-inositol 4,5-bisphosphate (1-18:0, 2-18:1) → phosphate + 1-phosphatidyl-1D-myo-inositol 4-phosphate (1-18:0, 2-18:1)  (cytoplasm)
   Genes: Hanpo2_17384 or Hanpo2_92152
   Evidence: PMID 22345606
   Note: Included by getModelFromHomology

180. PI 4-P phosphatase (1-18:0, 2-18:1), cytoplasm (r_3158), EC 3.1.3.-, 3.1.3.36
   H2O + 1-phosphatidyl-1D-myo-inositol 4-phosphate (1-18:0, 2-18:1) → phosphate + 1-phosphatidyl-1D-myo-inositol (1-18:0, 2-18:1)  (cytoplasm)
   Genes: Hanpo2_17384 or Hanpo2_92152
   Evidence: PMID 22345606
   Note: Included by getModelFromHomology

181. PI 4,5-P2 phosphatase (1-18:1, 2-18:1), cytoplasm (r_3207), EC 3.1.3.-, 3.1.3.36
   H2O + 1-phosphatidyl-1D-myo-inositol 4,5-bisphosphate (1-18:1, 2-18:1) → phosphate + 1-phosphatidyl-1D-myo-inositol 4-phosphate (1-18:1, 2-18:1)  (cytoplasm)
   Genes: Hanpo2_17384 or Hanpo2_92152
   Evidence: PMID 22345606
   Note: Included by getModelFromHomology

182. PI 4-P phosphatase (1-18:1, 2-18:1), cytoplasm (r_3159), EC 3.1.3.-, 3.1.3.36
   H2O + 1-phosphatidyl-1D-myo-inositol 4-phosphate (1-18:1, 2-18:1) → phosphate + 1-phosphatidyl-1D-myo-inositol (1-18:1, 2-18:1)  (cytoplasm)
   Genes: Hanpo2_17384 or Hanpo2_92152
   Evidence: PMID 22345606
   Note: Included by getModelFromHomology